Organism: Companilactobacillus bobalius DSM 19674. Proteins placed by automatic annotation (unreviewed entries).

Sub-pathway: UDP-N-acetyl-alpha-D-glucosamine from N-acetyl-alpha-D-glucosamine 1-phosphate
Step 1 of 1: UDP-N-acetylglucosamine diphosphorylase (EC 2.7.7.23); glucosamine-1-phosphate N-acetyltransferase (EC 2.3.1.157). Genes: glmU (FC78_GL000215, A0A0R1KF21)
  N-acetyl-alpha-D-glucosamine 1-phosphate + UTP + H(+) = UDP-N-acetyl-alpha-D-glucosamine + diphosphate [RHEA:13509]
  alpha-D-glucosamine 1-phosphate + acetyl-CoA = N-acetyl-alpha-D-glucosamine 1-phosphate + CoA + H(+) [RHEA:13725]

Pathway: UDP-N-acetyl-alpha-D-glucosamine biosynthesis (nucleotide-sugar biosynthesis) in Companilactobacillus bobalius DSM 19674.
